A KEGG organism pathway
Organism: Shewanella psychrophila (Prokaryotes > Bacteria > other Gammaproteobacteria > Shewanella)
Genes are placed on KEGG's reference pathway by orthology. The organism may not use every step.

## Genes
Sps_01652: transcription-repair coupling factor [K03723; EC 5.6.2.4]
Sps_02937: Excinuclease ABC subunit [K03701]
Sps_01141: Excinuclease ABC subunit [K03702]
Sps_00608: Excinuclease ABC subunit [K03703]

This pathway is Nucleotide excision repair - Shewanella psychrophila.
KEGG pathway spsw03420
Class: Genetic Information Processing > Replication and repair

Nucleotide excision repair (NER) is a mechanism to recognize and repair bulky DNA damage caused by compounds, environmental carcinogens, and exposure to UV-light. In humans hereditary defects in the NER pathway are linked to at least three diseases: xeroderma pigmentosum (XP), Cockayne syndrome (CS), and trichothiodystrophy (TTD). The repair of damaged DNA involves at least 30 polypeptides within two different sub-pathways of NER known as transcription-coupled repair (TCR-NER) and global genome repair (GGR-NER). TCR refers to the expedited repair of lesions located in the actively transcribed strand of genes by RNA polymerase II (RNAP II). In GGR-NER the first step of damage recognition involves XPC-hHR23B complex together with XPE complex (in prokaryotes, uvrAB complex). The following steps of GGR-NER and TCR-NER are similar.
